# Glycolysis / Gluconeogenesis - Enterobacter pseudoroggenkampii
KEGG pathway epu00010
Organism: Enterobacter pseudoroggenkampii (Prokaryotes > Bacteria > Enterobacteria > Enterobacter)
Genes are placed on KEGG's reference pathway by orthology. The organism may not use every step.
Class: Metabolism > Carbohydrate metabolism

Glycolysis is the process of converting glucose into pyruvate and generating small amounts of ATP (energy) and NADH (reducing power). It is a central pathway that produces important precursor metabolites: six-carbon compounds of glucose-6P and fructose-6P and three-carbon compounds of glycerone-P, glyceraldehyde-3P, glycerate-3P, phosphoenolpyruvate, and pyruvate. Acetyl-CoA, another important precursor metabolite, is produced by oxidative decarboxylation of pyruvate. When the enzyme genes of this pathway are examined in completely sequenced genomes, the reaction steps of three-carbon compounds from glycerone-P to pyruvate form a conserved core module, which is found in almost all organisms and which sometimes contains operon structures in bacterial genomes. Gluconeogenesis is a synthesis pathway of glucose from noncarbohydrate precursors. It is essentially a reversal of glycolysis with minor variations of alternative paths.

## Glycolysis (Embden-Meyerhof pathway), glucose => pyruvate (module M00001, complete in this genome)
Step 1: alpha-D-Glucose => alpha-D-Glucose 6-phosphate. ATP + alpha-D-Glucose <=> ADP + alpha-D-Glucose 6-phosphate (R01786, EC 2.7.1.2). Catalysed by glucokinase: glk (QVH39_16570).
Step 2: alpha-D-Glucose 6-phosphate <=> D-Fructose 6-phosphate (R13199, EC 5.3.1.9). Catalysed by glucose-6-phosphate isomerase: pgi (QVH39_01245).
Step 3: D-Fructose 6-phosphate => D-Fructose 1,6-bisphosphate. ATP + D-Fructose 6-phosphate <=> ADP + D-Fructose 1,6-bisphosphate (R00756, EC 2.7.1.11). Catalysed by 6-phosphofructokinase 1: pfkA (QVH39_22735); 6-phosphofructokinase 2: pfkB (QVH39_09295).
Step 4: D-Fructose 1,6-bisphosphate <=> Glycerone phosphate + D-Glyceraldehyde 3-phosphate (R01068, EC 4.1.2.13). Catalysed by fructose-bisphosphate aldolase, class II: fbaA (QVH39_19195), QVH39_01665; fructose-bisphosphate aldolase, class I: fbaB (QVH39_15430).
Step 5: Glycerone phosphate <=> D-Glyceraldehyde 3-phosphate. D-Glyceraldehyde 3-phosphate <=> Glycerone phosphate (R01015, EC 5.3.1.1). Catalysed by triosephosphate isomerase (TIM): tpiA (QVH39_22715).
Step 6: D-Glyceraldehyde 3-phosphate <=> 3-Phospho-D-glyceroyl phosphate. D-Glyceraldehyde 3-phosphate + Orthophosphate + NAD+ <=> 3-Phospho-D-glyceroyl phosphate + NADH + H+ (R01061, EC 1.2.1.12). Catalysed by glyceraldehyde 3-phosphate dehydrogenase (phosphorylating): gapA (QVH39_09070), gap (QVH39_10995), gap (QVH39_13915).
Step 7: 3-Phospho-D-glyceroyl phosphate <=> 3-Phospho-D-glycerate. ATP + 3-Phospho-D-glycerate <=> ADP + 3-Phospho-D-glyceroyl phosphate (R01512, EC 2.7.2.3). Catalysed by phosphoglycerate kinase: pgk (QVH39_19200).
Step 8: 3-Phospho-D-glycerate <=> 2-Phospho-D-glycerate. 2-Phospho-D-glycerate <=> 3-Phospho-D-glycerate (R01518, EC 5.4.2.11, 5.4.2.12). Catalysed by 2,3-bisphosphoglycerate-dependent phosphoglycerate mutase: gpmA (QVH39_06475); 2,3-bisphosphoglycerate-independent phosphoglycerate mutase: gpmM (QVH39_00600); 2,3-bisphosphoglycerate-dependent phosphoglycerate mutase: gpmB (QVH39_03170).
Step 9: 2-Phospho-D-glycerate <=> Phosphoenolpyruvate. 2-Phospho-D-glycerate <=> Phosphoenolpyruvate + H2O (R00658, EC 4.2.1.11). Catalysed by enolase 1/2/3: eno (QVH39_18600).
Step 10: Phosphoenolpyruvate => Pyruvate. ATP + Pyruvate <=> ADP + Phosphoenolpyruvate (R00200, EC 2.7.1.40). Catalysed by pyruvate kinase: pykF (QVH39_09620), pyk (QVH39_14310).

## Gluconeogenesis, oxaloacetate => fructose-6P (module M00003, complete in this genome)
Step 1: Oxaloacetate => Phosphoenolpyruvate. ATP + Oxaloacetate <=> ADP + Phosphoenolpyruvate + CO2 (R00341, EC 4.1.1.49). Catalysed by phosphoenolpyruvate carboxykinase (ATP): pckA (QVH39_21550).
Step 2: Phosphoenolpyruvate <=> 2-Phospho-D-glycerate. Reaction R00658 (eno), as in step 9 of module M00001.
Step 3: 2-Phospho-D-glycerate <=> 3-Phospho-D-glycerate. Reaction R01518 (gpmA, gpmM, gpmB), as in step 8 of module M00001.
Step 4: 3-Phospho-D-glycerate <=> 3-Phospho-D-glyceroyl phosphate. Reaction R01512 (pgk), as in step 7 of module M00001.
Step 5: 3-Phospho-D-glyceroyl phosphate <=> D-Glyceraldehyde 3-phosphate. Reaction R01061 (gapA, gap), as in step 6 of module M00001.
Step 6: D-Glyceraldehyde 3-phosphate <=> Glycerone phosphate. Reaction R01015 (tpiA), as in step 5 of module M00001.
Step 7: Glycerone phosphate + D-Glyceraldehyde 3-phosphate <=> D-Fructose 1,6-bisphosphate. Reaction R01068 (fbaA, QVH39_01665, fbaB), as in step 4 of module M00001.
Step 8: D-Fructose 1,6-bisphosphate => D-Fructose 6-phosphate. D-Fructose 1,6-bisphosphate + H2O <=> D-Fructose 6-phosphate + Orthophosphate (R00762, EC 3.1.3.11). Catalysed by fructose-1,6-bisphosphatase II: glpX (QVH39_22695); fructose-1,6-bisphosphatase I: fbp (QVH39_02370).

## Pyruvate oxidation, pyruvate => acetyl-CoA (module M00307, complete in this genome)
Step 1: Pyruvate + Thiamin diphosphate => 2-(alpha-Hydroxyethyl)thiamine diphosphate. Pyruvate + Thiamin diphosphate <=> 2-(alpha-Hydroxyethyl)thiamine diphosphate + CO2 (R00014, EC 1.2.4.1). Catalysed by pyruvate dehydrogenase E1 component: aceE (QVH39_03685).
Step 2: 2-(alpha-Hydroxyethyl)thiamine diphosphate + Enzyme N6-(lipoyl)lysine <=> [Dihydrolipoyllysine-residue acetyltransferase] S-acetyldihydrolipoyllysine + Thiamin diphosphate (R03270, EC 1.2.4.1). Catalysed by pyruvate dehydrogenase E1 component: aceE.
Step 3: [Dihydrolipoyllysine-residue acetyltransferase] S-acetyldihydrolipoyllysine <=> Acetyl-CoA + Enzyme N6-(dihydrolipoyl)lysine. Acetyl-CoA + Enzyme N6-(dihydrolipoyl)lysine <=> CoA + [Dihydrolipoyllysine-residue acetyltransferase] S-acetyldihydrolipoyllysine (R02569, EC 2.3.1.12). Catalysed by pyruvate dehydrogenase E2 component (dihydrolipoyllysine-residue acetyltransferase): aceF (QVH39_03690).
* Alternative to steps 1-3: Pyruvate => Acetyl-CoA. Pyruvate + CoA + NAD+ <=> Acetyl-CoA + CO2 + NADH + H+ (R00209, EC 1.2.1.104). Catalysed by pyruvate dehydrogenase E1 component: aceE; dihydrolipoyl dehydrogenase: lpdA (QVH39_03695); pyruvate dehydrogenase E2 component (dihydrolipoyllysine-residue acetyltransferase): aceF. Alternatively: 2 Reduced ferredoxin + Acetyl-CoA + CO2 + 2 H+ <=> 2 Oxidized ferredoxin + Pyruvate + CoA (R01196, EC 1.2.7.1). Catalysed by pyruvate-ferredoxin/flavodoxin oxidoreductase: nifJ (QVH39_12530). Alternatively: Pyruvate + CoA + Oxidized flavodoxin <=> Acetyl-CoA + CO2 + Reduced flavodoxin (R10866, EC 1.2.8.1). Catalysed by pyruvate-ferredoxin/flavodoxin oxidoreductase: nifJ.
Step 4: Enzyme N6-(dihydrolipoyl)lysine <=> Enzyme N6-(lipoyl)lysine. Enzyme N6-(dihydrolipoyl)lysine + NAD+ <=> Enzyme N6-(lipoyl)lysine + NADH + H+ (R07618, EC 1.8.1.4). Catalysed by dihydrolipoyl dehydrogenase: lpdA.

## Further reactions
* alpha-D-Glucose <=> beta-D-Glucose (R01602, EC 5.1.3.3). Catalysed by aldose 1-epimerase: galM (QVH39_06480).
* beta-D-Glucose => beta-D-Glucose 6-phosphate. ATP + beta-D-Glucose <=> ADP + beta-D-Glucose 6-phosphate (R01600, EC 2.7.1.2). Catalysed by glucokinase: glk.
* alpha-D-Glucose 6-phosphate <=> beta-D-Glucose 6-phosphate (R02739, EC 5.1.3.15, 5.3.1.9). Catalysed by glucose-6-phosphate 1-epimerase: QVH39_09065; glucose-6-phosphate isomerase: pgi.
* alpha-D-Glucose 6-phosphate <=> beta-D-Fructose 6-phosphate (R02740, EC 5.3.1.9). Catalysed by glucose-6-phosphate isomerase: pgi.
* Pyruvate <=> Phosphoenolpyruvate. ATP + Pyruvate + H2O <=> AMP + Phosphoenolpyruvate + Orthophosphate (R00199, EC 2.7.9.2). Catalysed by pyruvate, water dikinase: ppsA (QVH39_09455).
* Acetate => Acetyl-CoA. ATP + Acetate + CoA <=> AMP + Diphosphate + Acetyl-CoA (R00235, EC 6.2.1.1). Catalysed by acetyl-CoA synthetase: acs (QVH39_01625).
* Acetaldehyde <=> Acetate. Acetaldehyde + NAD+ + H2O <=> Acetate + NADH + H+ (R00710, EC 1.2.1.3). Catalysed by aldehyde dehydrogenase (NAD+): QVH39_02780.
* Acetaldehyde <=> Acetate. Acetaldehyde + NADP+ + H2O <=> Acetate + NADPH + H+ (R00711, EC 1.2.1.-). Catalysed by aldehyde dehydrogenase: aldB (QVH39_00700).
* Ethanol <=> Acetaldehyde. Ethanol + NADP+ <=> Acetaldehyde + NADPH + H+ (R00746, EC 1.1.1.2). Catalysed by alcohol/geraniol dehydrogenase (NADP+): QVH39_20725.
* Ethanol <=> Acetaldehyde. Ethanol + NAD+ <=> Acetaldehyde + NADH + H+ (R00754, EC 1.1.1.1). Catalysed by S-(hydroxymethyl)glutathione dehydrogenase / alcohol dehydrogenase: QVH39_11155; alcohol dehydrogenase: eutG (QVH39_16820); acetaldehyde dehydrogenase / alcohol dehydrogenase: adhE (QVH39_13265); alcohol dehydrogenase, propanol-preferring: adhP (QVH39_12135).
* D-Glucose 1-phosphate => alpha-D-Glucose. D-Glucose 1-phosphate + H2O <=> alpha-D-Glucose + Orthophosphate (R00947, EC 3.1.3.10). Catalysed by glucose-1-phosphatase: agp (QVH39_08245); glucose-1-phosphatase: yihX (QVH39_22860).
* D-Glucose 1-phosphate <=> alpha-D-Glucose 6-phosphate (R00959, EC 5.4.2.2). Catalysed by phosphoglucomutase: pgm (QVH39_06240).
* D-Glucose => alpha-D-Glucose 6-phosphate. Protein N(pi)-phospho-L-histidine + D-Glucose <=> Protein histidine + alpha-D-Glucose 6-phosphate (R02738, EC 2.7.1.199). Catalysed by sugar PTS system EIIA component: crr (QVH39_16720); glucose PTS system EIICB or EIICBA component: ptsG (QVH39_08755); maltose/glucose PTS system EIICB component: QVH39_17295, QVH39_18585, malX (QVH39_09935); glucose PTS system EIICBA or EIICB component: QVH39_05270.
* Salicin => Salicin 6-phosphate. Protein N(pi)-phospho-L-histidine + Salicin <=> Protein histidine + Salicin 6-phosphate (R04394, EC 2.7.1.-). Catalysed by beta-glucoside (arbutin/salicin/cellobiose) PTS system EIICB component: ascF (QVH39_18330); sugar PTS system EIIA component: crr.
* Salicin 6-phosphate => beta-D-Glucose 6-phosphate. Salicin 6-phosphate + H2O <=> Salicyl alcohol + beta-D-Glucose 6-phosphate (R05134, EC 3.2.1.86). Catalysed by 6-phospho-beta-glucosidase: QVH39_09245; 6-phospho-beta-glucosidase: QVH39_17055, QVH39_18335, QVH39_18860, bglA (QVH39_19105), QVH39_22200, QVH39_00230, QVH39_06830, QVH39_11640, ascB (QVH39_15610).
* Arbutin => Arbutin 6-phosphate. Protein N(pi)-phospho-L-histidine + Arbutin <=> Protein histidine + Arbutin 6-phosphate (R05132, EC 2.7.1.-). Catalysed by beta-glucoside (arbutin/salicin/cellobiose) PTS system EIICB component: ascF; sugar PTS system EIIA component: crr.
* Arbutin 6-phosphate => beta-D-Glucose 6-phosphate. Arbutin 6-phosphate + H2O <=> Hydroquinone + beta-D-Glucose 6-phosphate (R05133, EC 3.2.1.86). Catalysed by 6-phospho-beta-glucosidase: QVH39_09245; 6-phospho-beta-glucosidase: QVH39_17055, QVH39_18335, QVH39_18860, bglA, QVH39_22200, QVH39_00230, QVH39_06830, QVH39_11640, ascB.

## Compounds on the reference map, across all species
Pyruvate; Acetyl-CoA; D-Glucose; Acetate; Oxaloacetate; Thiamin diphosphate; Phosphoenolpyruvate; Acetaldehyde; D-Fructose 6-phosphate; D-Glucose 1-phosphate; Glycerone phosphate; D-Glyceraldehyde 3-phosphate; (S)-Lactate; 3-Phospho-D-glycerate; beta-D-Glucose; 3-Phospho-D-glyceroyl phosphate; alpha-D-Glucose; D-Fructose 1,6-bisphosphate; Ethanol; 2-Phospho-D-glycerate; alpha-D-Glucose 6-phosphate; 2,3-Bisphospho-D-glycerate; beta-D-Glucose 6-phosphate; Salicin; 2-(alpha-Hydroxyethyl)thiamine diphosphate; Arbutin; Arbutin 6-phosphate; Salicin 6-phosphate; Enzyme N6-(lipoyl)lysine; Enzyme N6-(dihydrolipoyl)lysine; [Dihydrolipoyllysine-residue acetyltransferase] S-acetyldihydrolipoyllysine

## Modules complete in this genome
* Glycolysis, core module involving three-carbon compounds (M00002)
* Gluconeogenesis, oxaloacetate => fructose-6P (M00003)
* Glycolysis (Embden-Meyerhof pathway), glucose => pyruvate (M00001)
* Pyruvate oxidation, pyruvate => acetyl-CoA (M00307)

## Related pathways
* Citrate cycle (TCA cycle); Pentose phosphate pathway; Starch and sucrose metabolism; Pyruvate metabolism; Propanoate metabolism; Carbon fixation by Calvin cycle
